Organism: Cyanoderma ruficeps. Proteins placed by automatic annotation (unreviewed entries).

Sub-pathway: CTP from UDP
Step 2 of 2: CTP synthase (glutamine hydrolyzing) (EC 6.3.4.2). Genes: ENSCRFG00000007753.1 (A0A8C3QRB3), ENSCRFG00000014626.1 (A0A8C3RFA9)
  UTP + L-glutamine + ATP + H2O = CTP + L-glutamate + ADP + phosphate + 2 H(+) [RHEA:26426]

Pathway: CTP biosynthesis via de novo pathway (pyrimidine metabolism) in Cyanoderma ruficeps.
